Organism: Digitaria exilis
Source: MapMan bin assignment (PLAZA 5.0)

Genes assigned to this bin (2):
- Dexi4A01G0010290
- Dexi4B01G0010620

MapMan bin: Protein homeostasis > protein quality control > smallHsp holdase chaperone activities > class-PX protein
Identifier: 19.1.8.10
Parent bin: Protein homeostasis > protein quality control > smallHsp holdase chaperone activities
